Organism: Sorghum bicolor
Source: MapMan bin assignment (PLAZA 5.0)

Genes assigned to this bin (5):
LOC8060628, LOC8069846, LOC8074262, LOC8077874, LOC8081985

MapMan bin: Cytoskeleton organisation > microfilament network > actin polymerisation > formin actin filament elongation factor activities > group-II formin
Identifier: 20.2.2.6.2
Parent bin: Cytoskeleton organisation > microfilament network > actin polymerisation > formin actin filament elongation factor activities
